Organism: Maritalea myrionectae. Proteins placed by automatic annotation (unreviewed entries).

Sub-pathway: 5-phospho-alpha-D-ribose 1-diphosphate from D-ribose 5-phosphate (route I)
Step 1 of 1: ribose-phosphate diphosphokinase (EC 2.7.6.1). Genes: prs (MXMO3_01268, A0A2R4MD49)
  D-ribose 5-phosphate + ATP = 5-phospho-alpha-D-ribose 1-diphosphate + AMP + H(+) [RHEA:15609]

Sub-pathway: 5-phospho-alpha-D-ribose 1-diphosphate from D-ribose 5-phosphate (route II)
Step 3 of 3: ribose 1,5-bisphosphate phosphokinase (EC 2.7.4.23). Genes: phnN (MXMO3_00543, A0A2R4MAL3)
  alpha-D-ribose 1,5-bisphosphate + ATP = 5-phospho-alpha-D-ribose 1-diphosphate + ADP [RHEA:20109]

Not placed at a step:
Member: phosphopentomutase (EC 5.4.2.7). Genes: deoB (MXMO3_03118, A0A2R4MI76)
  alpha-D-ribose 1-phosphate = D-ribose 5-phosphate [RHEA:18793]
  2-deoxy-alpha-D-ribose 1-phosphate = 2-deoxy-D-ribose 5-phosphate [RHEA:27658]

Pathway: 5-phospho-alpha-D-ribose 1-diphosphate biosynthesis (metabolic intermediate biosynthesis) in Maritalea myrionectae.
